Organism: Pseudomonas mosselii. Proteins placed by automatic annotation (unreviewed entries).

Sub-pathway: S-adenosyl-L-methionine from L-methionine
Step 1 of 1: methionine adenosyltransferase (EC 2.5.1.6). Genes: metK (FEM01_09680, A0A5R8ZA73)
  L-methionine + ATP + H2O = S-adenosyl-L-methionine + phosphate + diphosphate [RHEA:21080]

Pathway: S-adenosyl-L-methionine biosynthesis (amino-acid biosynthesis) in Pseudomonas mosselii.
